Pathway: RNA polymerase - Leptospira cinconiae
KEGG pathway lcin03020
Organism: Leptospira cinconiae (Prokaryotes > Bacteria > Spirochaetota > Leptospira)
Derived from the reference map by orthology, which does not show that the pathway is active here.
Only part of this genome's gene assignments is listed here.
Class: Genetic Information Processing > Transcription

[Genes]
* rpoB (AB3N61_13970): DNA-directed RNA polymerase subunit beta [K03043; EC 2.7.7.6]
* rpoC (AB3N61_13965): DNA-directed RNA polymerase subunit beta' [K03046; EC 2.7.7.6]
